Oxidative phosphorylation in Solilutibacter silvestris

Class: Energy metabolism. Proteins placed by automatic annotation (unreviewed entries).

Member: cytochrome-c oxidase (EC 7.1.1.9). Genes: Lysil_0541 (A0A2K1Q1K7)
  4 Fe(II)-[cytochrome c] + O2 + 8 H(+)(in) = 4 Fe(III)-[cytochrome c] + 2 H2O + 4 H(+)(out) [RHEA:11436]
